Spermidine biosynthesis in Zeimonas arvi

Class: Amine and polyamine biosynthesis. Proteins placed by automatic annotation (unreviewed entries).

Sub-pathway: spermidine from putrescine
Step 1 of 1: spermidine synthase (EC 2.5.1.16). Genes: speE (FHP08_01815, A0A5C8P5D6)
  S-adenosyl 3-(methylsulfanyl)propylamine + putrescine = S-methyl-5'-thioadenosine + spermidine + H(+) [RHEA:12721]
